Organism: Modicisalibacter xianhensis. Proteins placed by automatic annotation (unreviewed entries).

Sub-pathway: FMN from riboflavin (ATP route)
Step 1 of 1: riboflavin kinase (EC 2.7.1.26); FAD synthase (EC 2.7.7.2). Genes: SAMN04487959_11825 (A0A1I3FGG8)
  riboflavin + ATP = FMN + ADP + H(+) [RHEA:14357]
  FMN + ATP + H(+) = FAD + diphosphate [RHEA:17237]

Pathway: FMN biosynthesis (cofactor biosynthesis) in Modicisalibacter xianhensis.
